Divinyl ether biosynthesis II (13-LOX)

Organism: Fraxinus excelsior (European ash)
Source: Plant Reactome R-FEX-1119566; GO: ether biosynthetic process (GO:1901503)

Inferred computationally, by protein orthology, from the curated rice pathway; names of forms and residue numbers follow that pathway's proteins.

Part of: Secondary metabolism

Steps:

Step 1: Lipoxygenase
LINA + O2 => 13-HPOD
Location: cytosol
Where:
  LINA = linoleic acid
  13-HPOD = 13(S)-HPODE